# Photosynthesis > calvin cycle > ribulose-1,5-bisphosphat carboxylase/oxygenase (RuBisCo) activity > RuBisCo heterodimer

Organism: Petunia axillaris
Source: MapMan bin assignment (PLAZA 5.0)

Photosynthesis > calvin cycle > ribulose-1,5-bisphosphat carboxylase/oxygenase (RuBisCo) activity > RuBisCo heterodimer > small subunit (5):
Peaxi162Scf00394g00425, Peaxi162Scf00104g00083, Peaxi162Scf00231g01221, Peaxi162Scf00501g00021, Peaxi162Scf00394g00510

Identifier: 1.2.1.1
Parent bin: Photosynthesis > calvin cycle > ribulose-1,5-bisphosphat carboxylase/oxygenase (RuBisCo) activity
Child terms with annotated genes: Photosynthesis > calvin cycle > ribulose-1,5-bisphosphat carboxylase/oxygenase (RuBisCo) activity > RuBisCo heterodimer > small subunit (5)
